Organism: Zeimonas arvi. Proteins placed by automatic annotation (unreviewed entries).

Sub-pathway: L-glutamate 5-semialdehyde from L-glutamate
Step 1 of 2: glutamate 5-kinase (EC 2.7.2.11). Genes: proB (FHP08_03970, A0A5C8P5M7)
  L-glutamate + ATP = L-glutamyl 5-phosphate + ADP [RHEA:14877]
Step 2 of 2: glutamate-5-semialdehyde dehydrogenase (EC 1.2.1.41). Genes: proA (FHP08_00735, A0A5C8P5I8)
  L-glutamate 5-semialdehyde + phosphate + NADP(+) = L-glutamyl 5-phosphate + NADPH + H(+) [RHEA:19541]

Sub-pathway: L-proline from L-glutamate 5-semialdehyde
Step 1 of 1: pyrroline-5-carboxylate reductase (EC 1.5.1.2). Genes: proC (FHP08_00795, A0A5C8P3N2)
  L-proline + NAD(+) = (S)-1-pyrroline-5-carboxylate + NADH + 2 H(+) [RHEA:14105]
  L-proline + NADP(+) = (S)-1-pyrroline-5-carboxylate + NADPH + 2 H(+) [RHEA:14109]

Pathway: L-proline biosynthesis (amino-acid biosynthesis) in Zeimonas arvi.
